Exchange and demand reactions in Azoarcus olearius DQS4
Subsystem of EMBL GEMs Azoarcus olearius DQS4, a genome-scale metabolic model of Azoarcus olearius DQS4. It holds 153 reactions.

Boundary reactions, extracellular space, both ways: H2O; H+; 2-Phosphoglycolate; 3,4-Dihydroxybenzoate; L-Leucine; 3-Methylbutanoic acid; L-alanine-D-glutamate-meso-2,6-diaminoheptanedioate; 4-Hydroxybenzoate; Chloride; Acetaldehyde; Acetate; Choline; Phosphate; R Acetoin; Adenosine; Inosine; Ammonium; 2-Oxoglutarate; L-Glutamine; L-Threonine; L-Arginine; AMP; D Arabinose; Fe3+; L-Lysine; Arsenite; Arsenate; Potassium; L-Proline; Beta-Alanine; Methanol; Butanesulfonate; Butanesulfonate; Butyrate (n-C4:0); Benzyl alcohol; Benzoate; Calcium; 1,5-Diaminopentane; Choline sulfate; Magnesium; Mn2+; Co2+; Zinc; Succinate; Formate; Oxalate; CMP; CO2; Coenzyme A; Core oligosaccharide lipid A; Cu2+; Cyanate; O2; L-Glutamate; Cytidine; Diacetyl; Deoxyadenosine; DAMP; Decanoate (n-C10:0); DCMP; Deoxycytidine; Dodecanoate (n-C12:0); DGMP; Deoxyguanosine; D-Lactate; Dimethyl sulfide; Dimethyl sulfoxide; DTMP; D-Galacturonate; Hexadecanoate (n-C16:0); Hexadecenoate (n-C16:1); Octadecanoate (n-C18:0); Octadecenoate (n-C18:1); Tetradecanoate (n-C14:0); Ethanesulfonate; Ethanesulfonate; Ethanol; H2; Fe2+; Enterochelin; Fe-enterobactin; D-Fructose; D-Gluconate; D-Glucuronate; Glycolate; Glycerol; GMP; Guanosine; Guanine; Hydrogen sulfide; 3-hydroxycinnamic acid; Hexanesulfonate; 4-Hydroxyphenylacetate; 3-(3-hydroxy-phenyl)propionate; Hypoxanthine; Taurine; Isobutyrate; L-Isoleucine; IMP; Isethionic acid; Isethionate; KDO(2)-lipid IV(A); L-alanine-L-glutamate; KDO(2)-lipid (A); L-Lactate; D-Malate; Maltoheptaose; Maltohexaose; Molybdate; Methanesulfonate; M-Xylene; Nitrite; UMP; Nitrate; Nitric oxide; Uridine; Octanoate (n-C8:0); Phenylacetic acid; (R)-Pantothenate; Propionate (n-C3:0); Phenylpropanoate; L-Prolinylglycine; Putrescine; P-methyltoluene; Pyruvate; Sulfate; L-Valine; Spermidine; D-Ribose; Salmochelin-S4-Fe-III; Salmochelin-S4; D-Sorbitol; Shikimate; Sulfite; Sulfur; Sulfoacetate; Sulfoacetate; Thymidine; Thymine; Toluene; Trehalose; Thiosulfate; Tetradecenoate (n-C14:1); Xanthosine 5'-phosphate; Xanthosine; L-Xylulose.

Boundary reactions, cytosol, leaves the system: 2-Octaprenyl-6-hydroxyphenol; 4-Hydroxy-benzyl alcohol; 5'-deoxyribose; Bis-molybdopterin guanine dinucleotide; Heme O; Lipoate (protein bound); Siroheme.